3',5'-cyclic AMP degradation in Coturnix japonica

Class: Purine metabolism. Proteins placed by automatic annotation (unreviewed entries).

Sub-pathway: AMP from 3',5'-cyclic AMP
Step 1 of 1: 3',5'-cyclic-AMP phosphodiesterase (EC 3.1.4.53). Genes: PDE4D (A0A8C2SNT6), PDE4B (A0A8C2TU58)
  3',5'-cyclic AMP + H2O = AMP + H(+) [RHEA:25277]

Not placed at a step:
Other members. Genes: PDE8B (A0A8C2T5V5), PDE8A (A0A8C2UG47)
